Regulon: LOC104216190 targets (part 1 of 2)
Species: Nicotiana sylvestris
Database: PlantRegMap

Genes with the motif in their promoter (3499):
LOC104209940, LOC104209947, LOC104209952, LOC104209954, LOC104209961, LOC104209963, LOC104209970, LOC104209975, LOC104209979, LOC104210002, LOC104210013, LOC104210017, LOC104210032, LOC104210048, LOC104210062, LOC104210069, LOC104210077, LOC104210086, LOC104210110, LOC104210119, LOC104210123, LOC104210169, LOC104210191, LOC104210216, LOC104210218,
LOC104210262, LOC104210268, LOC104210319, LOC104210328, LOC104210338, LOC104210339, LOC104210353, LOC104210366, LOC104210374, LOC104210387, LOC104210390, LOC104210392, LOC104210401, LOC104210406, LOC104210444, LOC104210454, LOC104210460, LOC104210473, LOC104210475, LOC104210480, LOC104210482, LOC104210508, LOC104210509, LOC104210511, LOC104210537,
LOC104210570, LOC104210575, LOC104210578, LOC104210597, LOC104210603, LOC104210607, LOC104210622, LOC104210627, LOC104210630, LOC104210631, LOC104210636, LOC104210639, LOC104210673, LOC104210689, LOC104210706, LOC104210709, LOC104210737, LOC104210748, LOC104210750, LOC104210757, LOC104210764, LOC104210773, LOC104210783, LOC104210788, LOC104210794,
LOC104210797, LOC104210801, LOC104210810, LOC104210812, LOC104210824, LOC104210830, LOC104210846, LOC104210880, LOC104210883, LOC104210908, LOC104210917, LOC104210927, LOC104210982, LOC104211011, LOC104211045, LOC104211047, LOC104211050, LOC104211067, LOC104211082, LOC104211084, LOC104211087, LOC104211157, LOC104211172, LOC104211203, LOC104211239,
LOC104211255, LOC104211270, LOC104211277, LOC104211307, LOC104211318, LOC104211326, LOC104211336, LOC104211346, LOC104211347, LOC104211372, LOC104211394, LOC104211441, LOC104211449, LOC104211450, LOC104211475, LOC104211490, LOC104211510, LOC104211523, LOC104211532, LOC104211535, LOC104211536, LOC104211575, LOC104211578, LOC104211592, LOC104211607,
LOC104211608, LOC104211612, LOC104211613, LOC104211617, LOC104211632, LOC104211657, LOC104211658, LOC104211665, LOC104211684, LOC104211710, LOC104211716, LOC104211728, LOC104211740, LOC104211751, LOC104211759, LOC104211789, LOC104211790, LOC104211796, LOC104211798, LOC104211804, LOC104211805, LOC104211832, LOC104211833, LOC104211842, LOC104211862,
LOC104211871, LOC104211876, LOC104211877, LOC104211879, LOC104211901, LOC104211907, LOC104211919, LOC104211949, LOC104211968, LOC104211980, LOC104211992, LOC104212021, LOC104212039, LOC104212047, LOC104212057, LOC104212075, LOC104212080, LOC104212089, LOC104212090, LOC104212115, LOC104212124, LOC104212125, LOC104212133, LOC104212135, LOC104212138,
LOC104212172, LOC104212179, LOC104212196, LOC104212199, LOC104212213, LOC104212232, LOC104212240, LOC104212248, LOC104212250, LOC104212252, LOC104212278, LOC104212280, LOC104212281, LOC104212299, LOC104212330, LOC104212340, LOC104212345, LOC104212353, LOC104212358, LOC104212363, LOC104212407, LOC104212409, LOC104212412, LOC104212435, LOC104212443,
LOC104212445, LOC104212447, LOC104212452, LOC104212458, LOC104212461, LOC104212466, LOC104212469, LOC104212472, LOC104212483, LOC104212485, LOC104212489, LOC104212491, LOC104212493, LOC104212494, LOC104212518, LOC104212523, LOC104212534, LOC104212541, LOC104212568, LOC104212579, LOC104212582, LOC104212603, LOC104212606, LOC104212607, LOC104212627,
LOC104212664, LOC104212667, LOC104212668, LOC104212704, LOC104212723, LOC104212724, LOC104212726, LOC104212728, LOC104212736, LOC104212748, LOC104212753, LOC104212778, LOC104212788, LOC104212824, LOC104212828, LOC104212847, LOC104212848, LOC104212861, LOC104212864, LOC104212876, LOC104212891, LOC104212892, LOC104212894, LOC104212913, LOC104212919,
LOC104212920, LOC104212940, LOC104212956, LOC104212963, LOC104212986, LOC104212989, LOC104213012, LOC104213026, LOC104213041, LOC104213047, LOC104213050, LOC104213069, LOC104213070, LOC104213080, LOC104213093, LOC104213095, LOC104213105, LOC104213116, LOC104213118, LOC104213125, LOC104213150, LOC104213153, LOC104213174, LOC104213183, LOC104213201,
LOC104213205, LOC104213212, LOC104213238, LOC104213260, LOC104213273, LOC104213278, LOC104213297, LOC104213298, LOC104213306, LOC104213310, LOC104213312, LOC104213316, LOC104213317, LOC104213326, LOC104213356, LOC104213361, LOC104213408, LOC104213409, LOC104213416, LOC104213426, LOC104213435, LOC104213436, LOC104213441, LOC104213446, LOC104213450,
LOC104213469, LOC104213471, LOC104213477, LOC104213492, LOC104213507, LOC104213516, LOC104213523, LOC104213524, LOC104213527, LOC104213533, LOC104213535, LOC104213537, LOC104213552, LOC104213577, LOC104213585, LOC104213587, LOC104213594, LOC104213598, LOC104213601, LOC104213603, LOC104213605, LOC104213606, LOC104213621, LOC104213647, LOC104213659,
LOC104213660, LOC104213675, LOC104213682, LOC104213697, LOC104213716, LOC104213717, LOC104213722, LOC104213723, LOC104213738, LOC104213744, LOC104213759, LOC104213770, LOC104213772, LOC104213789, LOC104213823, LOC104213831, LOC104213832, LOC104213850, LOC104213870, LOC104213881, LOC104213898, LOC104213913, LOC104213933, LOC104213950, LOC104213959,
LOC104213965, LOC104213975, LOC104213977, LOC104213990, LOC104214004, LOC104214005, LOC104214043, LOC104214049, LOC104214050, LOC104214054, LOC104214063, LOC104214064, LOC104214070, LOC104214084, LOC104214089, LOC104214097, LOC104214129, LOC104214137, LOC104214139, LOC104214144, LOC104214153, LOC104214161, LOC104214162, LOC104214164, LOC104214165,
LOC104214175, LOC104214197, LOC104214199, LOC104214205, LOC104214226, LOC104214235, LOC104214245, LOC104214250, LOC104214251, LOC104214262, LOC104214268, LOC104214269, LOC104214288, LOC104214301, LOC104214302, LOC104214306, LOC104214308, LOC104214311, LOC104214340, LOC104214355, LOC104214367, LOC104214375, LOC104214377, LOC104214399, LOC104214401,
LOC104214402, LOC104214410, LOC104214424, LOC104214425, LOC104214446, LOC104214448, LOC104214459, LOC104214485, LOC104214498, LOC104214505, LOC104214508, LOC104214516, LOC104214522, LOC104214556, LOC104214563, LOC104214571, LOC104214580, LOC104214587, LOC104214593, LOC104214598, LOC104214603, LOC104214605, LOC104214629, LOC104214640, LOC104214651,
LOC104214662, LOC104214674, LOC104214677, LOC104214682, LOC104214683, LOC104214689, LOC104214691, LOC104214695, LOC104214701, LOC104214706, LOC104214729, LOC104214733, LOC104214742, LOC104214748, LOC104214813, LOC104214823, LOC104214830, LOC104214834, LOC104214835, LOC104214836, LOC104214863, LOC104214874, LOC104214878, LOC104214893, LOC104214903,
LOC104214911, LOC104214926, LOC104214931, LOC104214937, LOC104214959, LOC104214971, LOC104214977, LOC104214993, LOC104214999, LOC104215008, LOC104215015, LOC104215021, LOC104215043, LOC104215046, LOC104215062, LOC104215063, LOC104215071, LOC104215075, LOC104215078, LOC104215079, LOC104215080, LOC104215084, LOC104215100, LOC104215102, LOC104215119,
LOC104215120, LOC104215121, LOC104215128, LOC104215156, LOC104215162, LOC104215166, LOC104215172, LOC104215184, LOC104215192, LOC104215211, LOC104215218, LOC104215234, LOC104215244, LOC104215262, LOC104215264, LOC104215265, LOC104215288, LOC104215303, LOC104215308, LOC104215326, LOC104215335, LOC104215345, LOC104215362, LOC104215375, LOC104215381,
LOC104215385, LOC104215391, LOC104215393, LOC104215407, LOC104215409, LOC104215424, LOC104215437, LOC104215447, LOC104215454, LOC104215482, LOC104215485, LOC104215515, LOC104215517, LOC104215522, LOC104215530, LOC104215549, LOC104215553, LOC104215555, LOC104215565, LOC104215571, LOC104215577, LOC104215596, LOC104215597, LOC104215606, LOC104215630,
LOC104215651, LOC104215655, LOC104215672, LOC104215674, LOC104215676, LOC104215710, LOC104215717, LOC104215722, LOC104215730, LOC104215737, LOC104215754, LOC104215795, LOC104215798, LOC104215813, LOC104215873, LOC104215877, LOC104215879, LOC104215890, LOC104215898, LOC104215939, LOC104215973, LOC104215993, LOC104215994, LOC104216001, LOC104216015,
LOC104216036, LOC104216049, LOC104216058, LOC104216068, LOC104216073, LOC104216083, LOC104216090, LOC104216110, LOC104216115, LOC104216127, LOC104216133, LOC104216156, LOC104216171, LOC104216196, LOC104216201, LOC104216205, LOC104216235, LOC104216240, LOC104216247, LOC104216265, LOC104216271, LOC104216278, LOC104216284, LOC104216293, LOC104216306,
LOC104216312, LOC104216326, LOC104216330, LOC104216331, LOC104216340, LOC104216346, LOC104216351, LOC104216354, LOC104216360, LOC104216381, LOC104216382, LOC104216400, LOC104216429, LOC104216433, LOC104216445, LOC104216451, LOC104216457, LOC104216458, LOC104216462, LOC104216464, LOC104216468, LOC104216504, LOC104216506, LOC104216534, LOC104216544,
LOC104216561, LOC104216570, LOC104216596, LOC104216612, LOC104216650, LOC104216660, LOC104216674, LOC104216680, LOC104216706, LOC104216708, LOC104216713, LOC104216717, LOC104216727, LOC104216737, LOC104216754, LOC104216764, LOC104216765, LOC104216778, LOC104216781, LOC104216785, LOC104216792, LOC104216846, LOC104216868, LOC104216878, LOC104216894,
LOC104216930, LOC104216955, LOC104216997, LOC104216998, LOC104217012, LOC104217015, LOC104217022, LOC104217065, LOC104217079, LOC104217089, LOC104217104, LOC104217108, LOC104217113, LOC104217117, LOC104217122, LOC104217144, LOC104217165, LOC104217186, LOC104217193, LOC104217201, LOC104217206, LOC104217208, LOC104217213, LOC104217234, LOC104217258,
LOC104217270, LOC104217300, LOC104217322, LOC104217326, LOC104217334, LOC104217358, LOC104217363, LOC104217364, LOC104217382, LOC104217386, LOC104217391, LOC104217416, LOC104217443, LOC104217459, LOC104217489, LOC104217492, LOC104217498, LOC104217527, LOC104217534, LOC104217557, LOC104217578, LOC104217581, LOC104217582, LOC104217593, LOC104217618,
LOC104217624, LOC104217638, LOC104217646, LOC104217662, LOC104217689, LOC104217701, LOC104217704, LOC104217729, LOC104217740, LOC104217767, LOC104217770, LOC104217790, LOC104217798, LOC104217815, LOC104217835, LOC104217838, LOC104217871, LOC104217884, LOC104217889, LOC104217927, LOC104217953, LOC104217976, LOC104217987, LOC104217988, LOC104217994,
LOC104218011, LOC104218026, LOC104218029, LOC104218045, LOC104218069, LOC104218088, LOC104218099, LOC104218104, LOC104218117, LOC104218169, LOC104218208, LOC104218214, LOC104218231, LOC104218236, LOC104218245, LOC104218249, LOC104218298, LOC104218319, LOC104218348, LOC104218350, LOC104218360, LOC104218364, LOC104218365, LOC104218388, LOC104218394,
LOC104218397, LOC104218402, LOC104218427, LOC104218437, LOC104218439, LOC104218445, LOC104218451, LOC104218471, LOC104218478, LOC104218482, LOC104218489, LOC104218494, LOC104218510, LOC104218525, LOC104218526, LOC104218532, LOC104218537, LOC104218544, LOC104218546, LOC104218547, LOC104218553, LOC104218565, LOC104218578, LOC104218598, LOC104218601,
LOC104218627, LOC104218628, LOC104218657, LOC104218677, LOC104218695, LOC104218737, LOC104218751, LOC104218761, LOC104218764, LOC104218767, LOC104218787, LOC104218805, LOC104218809, LOC104218823, LOC104218824, LOC104218835, LOC104218863, LOC104218869, LOC104218870, LOC104218881, LOC104218883, LOC104218889, LOC104218949, LOC104218968, LOC104218985,
LOC104218989, LOC104218998, LOC104219002, LOC104219004, LOC104219007, LOC104219017, LOC104219022, LOC104219023, LOC104219027, LOC104219059, LOC104219062, LOC104219064, LOC104219073, LOC104219099, LOC104219107, LOC104219123, LOC104219143, LOC104219146, LOC104219161, LOC104219175, LOC104219176, LOC104219206, LOC104219207, LOC104219216, LOC104219222,
LOC104219231, LOC104219235, LOC104219242, LOC104219256, LOC104219259, LOC104219268, LOC104219274, LOC104219299, LOC104219300, LOC104219309, LOC104219314, LOC104219336, LOC104219348, LOC104219351, LOC104219355, LOC104219365, LOC104219366, LOC104219368, LOC104219375, LOC104219378, LOC104219380, LOC104219381, LOC104219392, LOC104219398, LOC104219403,
LOC104219409, LOC104219414, LOC104219444, LOC104219457, LOC104219471, LOC104219472, LOC104219476, LOC104219498, LOC104219501, LOC104219502, LOC104219506, LOC104219525, LOC104219544, LOC104219546, LOC104219547, LOC104219568, LOC104219590, LOC104219595, LOC104219598, LOC104219599, LOC104219602, LOC104219610, LOC104219624, LOC104219637, LOC104219657,
LOC104219658, LOC104219673, LOC104219674, LOC104219679, LOC104219725, LOC104219733, LOC104219747, LOC104219772, LOC104219775, LOC104219784, LOC104219785, LOC104219787, LOC104219823, LOC104219830, LOC104219844, LOC104219876, LOC104219881, LOC104219882, LOC104219883, LOC104219895, LOC104219901, LOC104219910, LOC104219922, LOC104219937, LOC104219952,
LOC104219977, LOC104219985, LOC104220012, LOC104220017, LOC104220021, LOC104220032, LOC104220036, LOC104220049, LOC104220054, LOC104220055, LOC104220065, LOC104220081, LOC104220100, LOC104220122, LOC104220146, LOC104220160, LOC104220208, LOC104220221, LOC104220224, LOC104220227, LOC104220233, LOC104220285, LOC104220287, LOC104220330, LOC104220352,
LOC104220372, LOC104220380, LOC104220391, LOC104220400, LOC104220427, LOC104220430, LOC104220436, LOC104220453, LOC104220469, LOC104220471, LOC104220482, LOC104220488, LOC104220515, LOC104220521, LOC104220527, LOC104220528, LOC104220550, LOC104220553, LOC104220559, LOC104220561, LOC104220563, LOC104220585, LOC104220607, LOC104220610, LOC104220611,
LOC104220640, LOC104220650, LOC104220655, LOC104220670, LOC104220672, LOC104220674, LOC104220677, LOC104220683, LOC104220691, LOC104220712, LOC104220721, LOC104220726, LOC104220728, LOC104220744, LOC104220751, LOC104220762, LOC104220764, LOC104220784, LOC104220785, LOC104220795, LOC104220806, LOC104220810, LOC104220818, LOC104220837, LOC104220843,
LOC104220848, LOC104220855, LOC104220892, LOC104220906, LOC104220915, LOC104220919, LOC104220928, LOC104220948, LOC104220959, LOC104220965, LOC104220977, LOC104220983, LOC104220986, LOC104220990, LOC104220999, LOC104221006, LOC104221009, LOC104221018, LOC104221027, LOC104221032, LOC104221043, LOC104221044, LOC104221055, LOC104221068, LOC104221078,
LOC104221082, LOC104221086, LOC104221089, LOC104221101, LOC104221114, LOC104221116, LOC104221125, LOC104221130, LOC104221133, LOC104221176, LOC104221185, LOC104221195, LOC104221200, LOC104221203, LOC104221213, LOC104221228, LOC104221232, LOC104221237, LOC104221260, LOC104221261, LOC104221282, LOC104221307, LOC104221308, LOC104221310, LOC104221312,
LOC104221316, LOC104221319, LOC104221320, LOC104221321, LOC104221346, LOC104221355, LOC104221358, LOC104221366, LOC104221384, LOC104221392, LOC104221399, LOC104221405, LOC104221408, LOC104221428, LOC104221439, LOC104221442, LOC104221449, LOC104221467, LOC104221481, LOC104221489, LOC104221492, LOC104221519, LOC104221545, LOC104221568, LOC104221569,
LOC104221572, LOC104221577, LOC104221598, LOC104221607, LOC104221610, LOC104221613, LOC104221628, LOC104221635, LOC104221661, LOC104221662, LOC104221669, LOC104221683, LOC104221694, LOC104221721, LOC104221725, LOC104221726, LOC104221739, LOC104221741, LOC104221748, LOC104221757, LOC104221803, LOC104221807, LOC104221824, LOC104221838, LOC104221853,
LOC104221875, LOC104221888, LOC104221890, LOC104221893, LOC104221894, LOC104221906, LOC104221909, LOC104221911, LOC104221914, LOC104221941, LOC104221952, LOC104221953, LOC104221954, LOC104221970, LOC104221974, LOC104221979, LOC104221980, LOC104221995, LOC104222004, LOC104222007, LOC104222015, LOC104222021, LOC104222023, LOC104222037, LOC104222060,
LOC104222068, LOC104222075, LOC104222080, LOC104222086, LOC104222093, LOC104222094, LOC104222096, LOC104222099, LOC104222104, LOC104222107, LOC104222112, LOC104222119, LOC104222134, LOC104222137, LOC104222152, LOC104222160, LOC104222174, LOC104222184, LOC104222190, LOC104222191, LOC104222202, LOC104222217, LOC104222241, LOC104222267, LOC104222313,
LOC104222356, LOC104222369, LOC104222460, LOC104222478, LOC104222484, LOC104222488, LOC104222493, LOC104222495, LOC104222508, LOC104222513, LOC104222525, LOC104222536, LOC104222555, LOC104222577, LOC104222607, LOC104222638, LOC104222645, LOC104222657, LOC104222679, LOC104222691, LOC104222692, LOC104222699, LOC104222710, LOC104222716, LOC104222722,
LOC104222751, LOC104222772, LOC104222822, LOC104222823, LOC104222851, LOC104222853, LOC104222861, LOC104222868, LOC104222870, LOC104222879, LOC104222881, LOC104222895, LOC104222900, LOC104222907, LOC104222920, LOC104222941, LOC104222942, LOC104222948, LOC104222972, LOC104222978, LOC104222986, LOC104222989, LOC104222994, LOC104222995, LOC104222998,
LOC104223022, LOC104223032, LOC104223036, LOC104223038, LOC104223040, LOC104223053, LOC104223061, LOC104223073, LOC104223090, LOC104223095, LOC104223103, LOC104223108, LOC104223148, LOC104223149, LOC104223162, LOC104223163, LOC104223176, LOC104223186, LOC104223195, LOC104223210, LOC104223220, LOC104223235, LOC104223275, LOC104223277, LOC104223331,
LOC104223334, LOC104223344, LOC104223355, LOC104223369, LOC104223377, LOC104223392, LOC104223404, LOC104223407, LOC104223417, LOC104223431, LOC104223440, LOC104223455, LOC104223464, LOC104223489, LOC104223497, LOC104223520, LOC104223549, LOC104223560, LOC104223579, LOC104223595, LOC104223604, LOC104223614, LOC104223634, LOC104223640, LOC104223669,
LOC104223691, LOC104223705, LOC104223709, LOC104223720, LOC104223727, LOC104223741, LOC104223746, LOC104223751, LOC104223760, LOC104223778, LOC104223785, LOC104223808, LOC104223823, LOC104223840, LOC104223856, LOC104223891, LOC104223897, LOC104223901, LOC104223911, LOC104223914, LOC104223932, LOC104223933, LOC104223952, LOC104223954, LOC104223959,
LOC104223964, LOC104223978, LOC104223985, LOC104223994, LOC104224006, LOC104224014, LOC104224016, LOC104224019, LOC104224026, LOC104224031, LOC104224033, LOC104224035, LOC104224059, LOC104224060, LOC104224091, LOC104224101, LOC104224123, LOC104224126, LOC104224132, LOC104224135, LOC104224142, LOC104224148, LOC104224162, LOC104224173, LOC104224205,
LOC104224211, LOC104224219, LOC104224264, LOC104224274, LOC104224289, LOC104224290, LOC104224299, LOC104224304, LOC104224315, LOC104224325, LOC104224326, LOC104224333, LOC104224334, LOC104224354, LOC104224356, LOC104224363, LOC104224365, LOC104224402, LOC104224403, LOC104224410, LOC104224436, LOC104224437, LOC104224489, LOC104224502, LOC104224512,
LOC104224514, LOC104224515, LOC104224516, LOC104224541, LOC104224550, LOC104224560, LOC104224579, LOC104224585, LOC104224601, LOC104224653, LOC104224661, LOC104224679, LOC104224697, LOC104224714, LOC104224715, LOC104224718, LOC104224720, LOC104224728, LOC104224731, LOC104224764, LOC104224765, LOC104224771, LOC104224774, LOC104224802, LOC104224805,
LOC104224815, LOC104224827, LOC104224835, LOC104224836, LOC104224838, LOC104224847, LOC104224857, LOC104224859, LOC104224880, LOC104224885, LOC104224904, LOC104224914, LOC104224922, LOC104224934, LOC104224941, LOC104224942, LOC104224943, LOC104224944, LOC104224949, LOC104224979, LOC104224985, LOC104224995, LOC104225009, LOC104225020, LOC104225037,
LOC104225063, LOC104225067, LOC104225084, LOC104225097, LOC104225105, LOC104225112, LOC104225139, LOC104225179, LOC104225182, LOC104225183, LOC104225184, LOC104225185, LOC104225187, LOC104225193, LOC104225205, LOC104225208, LOC104225230, LOC104225252, LOC104225253, LOC104225259, LOC104225263, LOC104225287, LOC104225292, LOC104225295, LOC104225309,
LOC104225320, LOC104225340, LOC104225365, LOC104225366, LOC104225423, LOC104225451, LOC104225479, LOC104225483, LOC104225502, LOC104225516, LOC104225522, LOC104225523, LOC104225530, LOC104225541, LOC104225544, LOC104225546, LOC104225558, LOC104225568, LOC104225571, LOC104225579, LOC104225581, LOC104225588, LOC104225594, LOC104225600, LOC104225612,
LOC104225617, LOC104225621, LOC104225625, LOC104225626, LOC104225633, LOC104225637, LOC104225644, LOC104225648, LOC104225652, LOC104225670, LOC104225672, LOC104225678, LOC104225679, LOC104225684, LOC104225687, LOC104225720, LOC104225737, LOC104225797, LOC104225817, LOC104225818, LOC104225819, LOC104225823, LOC104225825, LOC104225832, LOC104225834,
LOC104225836, LOC104225852, LOC104225871, LOC104225894, LOC104225899, LOC104225901, LOC104225903, LOC104225904, LOC104225909, LOC104225918, LOC104225929, LOC104225930, LOC104225932, LOC104225938, LOC104225944, LOC104225947, LOC104225978, LOC104225980, LOC104225981, LOC104225991, LOC104225995, LOC104225996, LOC104226029, LOC104226047, LOC104226051,
LOC104226067, LOC104226085, LOC104226099, LOC104226131, LOC104226155, LOC104226163, LOC104226180, LOC104226183, LOC104226194, LOC104226198, LOC104226210, LOC104226212, LOC104226213, LOC104226221, LOC104226236, LOC104226275, LOC104226277, LOC104226325, LOC104226330, LOC104226354, LOC104226369, LOC104226387, LOC104226396, LOC104226413, LOC104226427,
LOC104226444, LOC104226475, LOC104226500, LOC104226503, LOC104226517, LOC104226519, LOC104226520, LOC104226527, LOC104226529, LOC104226535, LOC104226546, LOC104226554, LOC104226556, LOC104226557, LOC104226561, LOC104226572, LOC104226587, LOC104226615, LOC104226618, LOC104226620, LOC104226624, LOC104226629, LOC104226630, LOC104226653, LOC104226658,
LOC104226665, LOC104226671, LOC104226711, LOC104226767, LOC104226837, LOC104226850, LOC104226852, LOC104226865, LOC104226876, LOC104226878, LOC104226895, LOC104226900, LOC104226916, LOC104226939, LOC104226940, LOC104226947, LOC104226969, LOC104226971, LOC104226974, LOC104226985, LOC104226996, LOC104227003, LOC104227024, LOC104227028, LOC104227030,
LOC104227041, LOC104227043, LOC104227052, LOC104227084, LOC104227093, LOC104227095, LOC104227105, LOC104227119, LOC104227139, LOC104227146, LOC104227165, LOC104227166, LOC104227174, LOC104227185, LOC104227193, LOC104227204, LOC104227216, LOC104227220, LOC104227222, LOC104227223, LOC104227249, LOC104227261, LOC104227266, LOC104227270, LOC104227278,
LOC104227282, LOC104227294, LOC104227295, LOC104227315, LOC104227316, LOC104227320, LOC104227338, LOC104227351, LOC104227352, LOC104227366, LOC104227384, LOC104227388, LOC104227395, LOC104227403, LOC104227411, LOC104227423, LOC104227444, LOC104227493, LOC104227498, LOC104227503, LOC104227522, LOC104227526, LOC104227533, LOC104227536, LOC104227538,
LOC104227539, LOC104227585, LOC104227597, LOC104227601, LOC104227609, LOC104227636, LOC104227655, LOC104227657, LOC104227670, LOC104227676, LOC104227681, LOC104227683, LOC104227691, LOC104227719, LOC104227739, LOC104227765, LOC104227767, LOC104227785, LOC104227787, LOC104227789, LOC104227791, LOC104227796, LOC104227807, LOC104227812, LOC104227823,
LOC104227829, LOC104227840, LOC104227843, LOC104227857, LOC104227859, LOC104227868, LOC104227885, LOC104227909, LOC104227926, LOC104227940, LOC104227990, LOC104227994, LOC104227998, LOC104228005, LOC104228007, LOC104228017, LOC104228021, LOC104228030, LOC104228036, LOC104228055, LOC104228074, LOC104228083, LOC104228093, LOC104228096, LOC104228114,
LOC104228129, LOC104228164, LOC104228177, LOC104228187, LOC104228189, LOC104228197, LOC104228209, LOC104228210, LOC104228211, LOC104228218, LOC104228222, LOC104228239, LOC104228243, LOC104228250, LOC104228260, LOC104228263, LOC104228282, LOC104228291, LOC104228313, LOC104228328, LOC104228338, LOC104228354, LOC104228379, LOC104228410, LOC104228411,
LOC104228427, LOC104228438, LOC104228452, LOC104228471, LOC104228517, LOC104228519, LOC104228525, LOC104228537, LOC104228539, LOC104228555, LOC104228588, LOC104228604, LOC104228611, LOC104228612, LOC104228617, LOC104228634, LOC104228645, LOC104228680, LOC104228681, LOC104228687, LOC104228710, LOC104228718, LOC104228733, LOC104228744, LOC104228752,
LOC104228767, LOC104228769, LOC104228786, LOC104228808, LOC104228813, LOC104228820, LOC104228831, LOC104228843, LOC104228858, LOC104228860, LOC104228870, LOC104228886, LOC104228895, LOC104228913, LOC104228916, LOC104228919, LOC104228920, LOC104228922, LOC104228933, LOC104228934, LOC104228963, LOC104228980, LOC104228981, LOC104228990, LOC104228997,
LOC104229000, LOC104229003, LOC104229006, LOC104229007, LOC104229011, LOC104229022, LOC104229028, LOC104229037, LOC104229051, LOC104229057, LOC104229062, LOC104229075, LOC104229090, LOC104229099, LOC104229107, LOC104229109, LOC104229120, LOC104229152, LOC104229154, LOC104229203, LOC104229219, LOC104229237, LOC104229240, LOC104229269, LOC104229275,
LOC104229313, LOC104229316, LOC104229333, LOC104229340, LOC104229342, LOC104229350, LOC104229356, LOC104229376, LOC104229390, LOC104229395, LOC104229401, LOC104229419, LOC104229425, LOC104229463, LOC104229484, LOC104229488, LOC104229489, LOC104229509, LOC104229516, LOC104229528, LOC104229530, LOC104229532, LOC104229556, LOC104229563, LOC104229606,
LOC104229609, LOC104229620, LOC104229637, LOC104229660, LOC104229670, LOC104229679, LOC104229703, LOC104229720, LOC104229735, LOC104229742, LOC104229749, LOC104229763, LOC104229769, LOC104229774, LOC104229789, LOC104229831, LOC104229838, LOC104229841, LOC104229864, LOC104229875, LOC104229877, LOC104229880, LOC104229882, LOC104229884, LOC104229885
